Organism: Triticum turgidum
Source: MapMan bin assignment (PLAZA 5.0)

Genes assigned to this bin (2):
- TRITD4Bv1G060980
- TRITD4Av1G139700

MapMan bin: Photosynthesis > calvin cycle > ribulose-1,5-bisphosphat carboxylase/oxygenase (RuBisCo) activity > RuBisCo regulation > ATP-dependent activase (RCA)
Identifier: 1.2.1.3.2
Parent bin: Photosynthesis > calvin cycle > ribulose-1,5-bisphosphat carboxylase/oxygenase (RuBisCo) activity > RuBisCo regulation
